Organism: Sphingobium amiense. Proteins placed by automatic annotation (unreviewed entries).

Sub-pathway: 7,8-dihydrofolate from 2-amino-4-hydroxy-6-hydroxymethyl-7,8-dihydropteridine diphosphate and 4-aminobenzoate
Step 2 of 2: tetrahydrofolate synthase (EC 6.3.2.17). Genes: SAMIE_1008190 (A0A494W2E8)
  (6S)-5,6,7,8-tetrahydrofolyl-(gamma-L-Glu)(n) + L-glutamate + ATP = (6S)-5,6,7,8-tetrahydrofolyl-(gamma-L-Glu)(n+1) + ADP + phosphate + H(+) [RHEA:10580]

Sub-pathway: 5,6,7,8-tetrahydrofolate from 7,8-dihydrofolate
Step 1 of 1: dihydrofolate reductase (EC 1.5.1.3). Genes: SAMIE_1005700 (A0A494WA45)
  (6S)-5,6,7,8-tetrahydrofolate + NADP(+) = 7,8-dihydrofolate + NADPH + H(+) [RHEA:15009]

Not placed at a step:
Other members. Genes: SAMIE_1006570 (A0A494W1F7)

Pathway: tetrahydrofolate biosynthesis (cofactor biosynthesis) in Sphingobium amiense.
